One subsystem of YL32 (AGStecher/OMM12-Resource), a genome-scale metabolic model of Enterocloster clostridioformis: 22 reactions and 10 genes.

- H+ + Pyruvate + TPP → CO2 + 2-Hydroxyethyl-ThPP in the cytosol. pyruvate:thiamin diphosphate acetaldehydetransferase (decarboxylating) (EC 2.2.1.6, 4.1.3.18), encoded by QQR02777_1 or QQR03117_1.
- NAD + Ethanol ⇌ H+ + NADH + Acetaldehyde in the cytosol. Ethanol:NAD+ oxidoreductase (EC 1.1.1.1), encoded by QQR03842_1.
- NAD + D-erythro-3-Methylmalate → CO2 + NADH + 2-Oxobutyrate in the cytosol. (2R,3S)-3-methylmalate:NAD+ oxidoreductase (EC 1.1.1.85), encoded by QQR02779_1.
- NAD + Glycerol ⇌ H+ + NADH + D-Glyceraldehyde in the cytosol. Glycerol:NAD+ oxidoreductase (EC 1.1.1.1), encoded by QQR02659_1 or QQR02731_1 or QQR02739_1 or QQR03842_1.
- NAD + Retinol ⇌ H+ + NADH + Retinal in the cytosol. Retinol:NAD+ oxidoreductase (EC 1.1.1.1), encoded by QQR03842_1.
- H+ + NADH + Propanal ⇌ NAD + Optal in the cytosol. Propane-1,3-diol:NAD+ 1-oxidoreductase (EC 1.1.1.1), encoded by QQQ99332_1 or QQR00277_1 or QQR02671_1 or QQR03842_1.
- NAD + 2-phenylethanol ⇌ H+ + NADH + alpha-Tolualdehyde in the cytosol. Phenylethylalcohol:NAD+ oxidoreductase (EC 1.1.1.1), encoded by QQR03842_1.
- H+ + 3MOP → CO2 + 2-Methylbutanal in the cytosol. (3S)-3-Methyl-2-oxopentanoate carboxy-lyase (EC 4.1.1.72), no gene assigned.
- NAD + Tyrosol ⇌ H+ + NADH + 4-Hydroxyphenylacetaldehyde in the cytosol. 4-Hydroxyphenylethanol:NAD+ oxidoreductase (EC 1.1.1.1), encoded by QQR03842_1.
- NAD + 3-Isopropylmalate ⇌ H+ + NADH + 2-isopropyl-3-oxosuccinate in the cytosol. 3-Isopropylmalate:NAD+ oxidoreductase (EC 1.1.1.85), encoded by QQR02779_1.
- NAD + 5beta-Cholestane-3alpha,7alpha,26-triol ⇌ H+ + NADH + 3alpha,7alpha-Dihydroxy-5beta-cholestan-26-al in the cytosol. rxn03282 (EC 1.1.1.1), encoded by QQR03842_1.
- NAD + 3,4-Dihydroxyphenylethyleneglycol ⇌ H+ + NADH + 3,4-Dihydroxymandelaldehyde in the cytosol. 3,4-Dihydroxyphenylethyleneglycol:NAD+ oxidoreductase (EC 1.1.1.1), encoded by QQR03842_1.
- NAD + Isoamyl alcohol ⇌ H+ + NADH + 3-Methylbutanal in the cytosol. 3-Methylbutanol:NAD(P) oxidoreductase (EC 1.1.1.1), encoded by QQR03842_1.
- NAD + 1-Naphthalenemethanol ⇌ H+ + NADH + 1-Naphthaldehyde in the cytosol. 1-hydroxymethylnaphthalene:NAD+ oxidoreductase (EC 1.1.1.1), encoded by QQR03842_1.
- NAD + (2-Naphthyl)methanol ⇌ H+ + NADH + 2-Naphthaldehyde in the cytosol. (2-naphthyl)methanol:NAD+ oxidoreductase (EC 1.1.1.1), encoded by QQR03842_1.
- H+ + NADH + Chloral hydrate → H2O + NAD + Trichloroethanol in the cytosol. Trichloroethanol:NAD+ oxidoreductase (EC 1.1.1.1), encoded by QQR03842_1.
- NAD + 3-Isopropylmalate → CO2 + NADH + 4MOP in the cytosol. 3-isopropylmalate dehydrogenase (EC 1.1.1.85), encoded by QQR02779_1.
- H+ + NADH + Aldophosphamide ⇌ NAD + Alcophosphamide in the cytosol. alcophosphamide:NAD+ oxidoreductase (EC 1.1.1.1), encoded by QQR03842_1.
- NAD + 2-Phenyl-1,3-propanediol monocarbamate ⇌ H+ + NADH + 3-Carbamoyl-2-phenylpropionaldehyde in the cytosol. 2-phenyl-1,3-propanediol monocarbamate:NAD+ oxidoreductase (EC 1.1.1.1), encoded by QQR03842_1.
- NAD + 4-Hydroxy-5-phenyltetrahydro-1,3-oxazin-2-one ⇌ H+ + NADH + 5-Phenyl-1,3-oxazinane-2,4-dione in the cytosol. 4-hydroxy-5-phenyltetrahydro-1,3-oxazin-2-one:NAD+ oxidoreductase (EC 1.1.1.1), encoded by QQR03842_1.
- NAD + trans-3-Chloro-2-propene-1-ol ⇌ H+ + NADH + 3-Chloroallyl aldehyde in the cytosol. trans-3-Chloro-2-propene-1-ol:NAD+ oxidoreductase (EC 1.1.1.1), encoded by QQR03842_1.
- NAD + cis-3-Chloro-2-propene-1-ol ⇌ H+ + NADH + cis-3-Chloroallyl aldehyde in the cytosol. cis-3-Chloro-2-propene-1-ol:NAD+ oxidoreductase (EC 1.1.1.1), encoded by QQR03842_1.

Subsystem: butanol and isobutanol biosynthesis (engineered)